diacylglycerol and triacylglycerol biosynthesis

Organism: Capsicum annuum
Source: CannuumCyc enzyme list, placed on PMN pathways by enzyme name (computationally predicted pathway/genome database)

Identifier: TRIGLSYN-PWY
Synonyms: triglyceride biosynthesis; Kennedy pathway; TAG biosynthesis
Pathway class: Fatty Acid and Lipid Biosynthesis
Linked pathways: a triacyl-sn-glycerol -> triacylglycerol degradation
Evidence in the reference record: experimental
References: PMID 22910056, 16135509, 2542283, 19150427

Summary (from the reference record of this pathway):
Triacylglycerol (TAG) is the major lipid reserve in plants and animals. The assembly of TAG occurs in the endoplasmic reticulum (ER). Four consecutive reactions are catalyzed by ER membrane bound enzymes. The two intermediates, phosphatidate and 1,2-diacylglycerol, are also substrates for the synthesis of membrane lipids glycosylglycerides and phosphoglycerides. Thus, the last step in the pathway, catalyzed by diacylglycerol acyltransferase, is the only dedicated step in triacylglycerol synthesis. The traditional Kennedy pathway does not include the reaction (EC 2.3.1.158, phospholipid:diacylglycerol acyltransferase, PDAT) where phospholipid is utilized as the acyl donor in TAG formation. The role of the PDAT route in TAG biosynthesis was clearly shown in yeast[PMID 10829075]. PDAT activity in plants was demonstrated in a few oil seed plants including caster bean[PMID 10829075]. The caster bean seeds have a high content of ricinoleat in the seed oil. Ricinoleat and other unusual fatty acids are modified from acyl groups linked to phospholipids, and transferred to TAG afterwards. PDAT was proposed playing an important role in the last step. However, the contribution of PDAT to TAG biosynthesis in other plants is not clear. Overexpressing or knockout of the Arabidopsis PDAT had no effect on TAG biosynthesis[PMID 15247387, 15907694]. The constitution of different species of saturated and unsaturated fatty acids at the sn-1, sn-2, and sn-3 positions of the glycerol backbone varies among different plants, and is determined by substrate specificities of the three acyltransferases involved in this pathway. The composition of distinct fatty acids in TAG determines the quality and property of lipids of different plants, and also contributes to cold temperature sensitivity of different plants.

Reaction steps:
1. an acyl-CoA + sn-glycerol 3-phosphate => a 2-lysophosphatidate + coenzyme A (EC 2.3.1.15; RXN-1381)
   enzyme: acyl-CoA:sn-glycerol-3-phosphate 1-O-acyltransferase, encoded by CA10g14380, CA10g14390, CA07g15440, CA01g07720, CA01g07730, CA00g52430, CA00g83890, CA02g28910, CA05g03160, CA05g10050, CA06g08180, CA06g08260, CA09g08990
2. an acyl-CoA + a 2-lysophosphatidate => a phosphatidate + coenzyme A (EC 2.3.1.51; RXN-1623)
   enzyme: acyl-CoA:1-acyl-sn-glycerol-3-phosphate 2-O-acyltransferase, encoded by CA10g15760, CA11g12890, CA10g20660, CA03g11150, CA04g19940, CA08g18340
3. H2O + a phosphatidate => phosphate + a 1,2-diacyl-sn-glycerol (EC 3.1.3.4; PHOSPHATIDATE-PHOSPHATASE-RXN)
   enzyme: phosphatidate phosphatase, encoded by CA10g15130, CA11g00410, CA11g00420, CA11g00430, CA00g67090, CA09g02980, CA02g05100, CA02g22180, CA02g22190, CA02g23800, CA03g13990, CA03g14770, CA04g18970, CA05g10330, CA09g03890
   follows step 4
4. CTP + a 1,2-diacyl-sn-glycerol => CDP + a phosphatidate + H+ (EC 2.7.1.174; RXN-12959)
   no enzyme is linked to this step in the database
5. 2 1,2-diacyl-sn-glycerol <=> a triacyl-sn-glycerol + a 2-acylglycerol (EC 2.3.1; RXN-12383)
   no enzyme is linked to this step in the database
   follows step 3
6. a phosphatidylcholine + a 1,2-diacyl-sn-glycerol => a triacyl-sn-glycerol + a 2-lysophosphatidylcholine (EC 2.3.1.158; RXN-1641)
   enzyme: Phospholipid:diacylglycerol acyltransferase, encoded by CA11g17810, CA06g23300, CA03g35480, CA06g15940, CA07g10010
   follows step 3
7. a 1,2-diacyl-sn-glycerol + an acyl-CoA => a triacyl-sn-glycerol + coenzyme A (EC 2.3.1.20; DIACYLGLYCEROL-O-ACYLTRANSFERASE-RXN)
   enzyme: acyl-CoA:diacylglycerol acyltransferase, encoded by CA10g03080, CA10g05170, CA12g20940, CA04g20130, CA00g52180, CA01g15520, CA01g15530, CA01g15540, CA01g15550, CA00g64770, CA00g64780, CA00g64790, CA00g64800, CA00g64810, CA00g64820, CA00g74180, CA00g74870, CA02g09430, CA02g31200, CA03g07250, CA03g19690, CA03g19700, CA03g19710, CA04g15660, CA07g07570, CA07g10010, CA07g14050, CA08g08560, CA08g08570, CA08g11060
   follows step 3

Genes (68): CA10g14380, CA10g14390, CA07g15440, CA01g07720, CA01g07730, CA00g52430, CA00g83890, CA02g28910, CA05g03160, CA05g10050, CA06g08180, CA06g08260, CA09g08990, CA10g15760, CA11g12890, CA10g20660, CA03g11150, CA04g19940, CA08g18340, CA10g15130, CA11g00410, CA11g00420, CA11g00430, CA00g67090, CA09g02980, CA02g05100, CA02g22180, CA02g22190, CA02g23800, CA03g13990, CA03g14770, CA04g18970, CA05g10330, CA09g03890, CA11g17810, CA06g23300, CA03g35480, CA06g15940, CA07g10010, CA10g03080, CA10g05170, CA12g20940, CA04g20130, CA00g52180, CA01g15520, CA01g15530, CA01g15540, CA01g15550, CA00g64770, CA00g64780, CA00g64790, CA00g64800, CA00g64810, CA00g64820, CA00g74180, CA00g74870, CA02g09430, CA02g31200, CA03g07250, CA03g19690, CA03g19700, CA03g19710, CA04g15660, CA07g07570, CA07g14050, CA08g08560, CA08g08570, CA08g11060
